One subsystem of 16bestgem Fucus serratus MALE, a genome-scale metabolic model of Fucus serratus: 5 reactions and 33 genes.

- a 2,3,4-saturated fatty acid + CoA + ATP -> a 2,3,4-saturated fatty acyl CoA + diphosphate + AMP in the cytosol. 2,3,4-saturated fatty acyl-CoA synthetase, encoded by (F_serratus_M_contig2573_8277_1) or (F_serratus_M_contig181_4995_1) or (F_serratus_M_contig867_20034_1 and F_serratus_M_contig867_20033_1) or (F_serratus_M_contig915_20558_1) or (F_serratus_M_contig293_9501_1) or (F_serratus_M_contig867_20033_1) or (F_serratus_M_contig867_20034_1).
- a 2,3,4-saturated fatty acyl CoA + dioxygen -> a (2E)-2-enoyl-CoA + hydrogen peroxide in the cytosol. acyl-CoA oxidase (octadecanoyl-CoA), peroxisomal, encoded by (F_serratus_M_contig1363_2670_1) or (F_serratus_M_contig1074_710_1) or (F_serratus_M_contig1714_4596_1) or (F_serratus_M_contig536_15456_1).
- a (2E)-2-enoyl-CoA + H2O -> a 2,3,4-saturated (3S)-3-hydroxyacyl-CoA in the cytosol. enoyl-CoA hydratase, encoded by (F_serratus_M_contig455_13792_1 and F_serratus_M_contig793_19222_1) or (F_serratus_M_contig72_18412_1) or (F_serratus_M_contig191_5487_1) or (F_serratus_M_contig1528_3610_1) or (F_serratus_M_contig429_13158_1) or (F_serratus_M_contig1257_1915_1) or (F_serratus_M_contig95_20843_1) or (F_serratus_M_contig137_2709_1) or (F_serratus_M_contig793_19222_1) or (F_serratus_M_contig455_13792_1) or (F_serratus_M_contig1106_999_1) or (F_serratus_M_contig1051_540_1) or (F_serratus_M_contig191_5487_1 and F_serratus_M_contig455_13792_1 and F_serratus_M_contig793_19222_1) or (F_serratus_M_contig1549_3708_1 and F_serratus_M_contig89_20265_1) or (F_serratus_M_contig1202_1616_1).
- a 2,3,4-saturated (3S)-3-hydroxyacyl-CoA + NAD+ -> a 2,3,4-saturated 3-oxoacyl-CoA + NADH + H+ in the cytosol. 3-hydroxyacyl-CoA dehydrogenase, encoded by (F_serratus_M_contig72_18412_1) or (F_serratus_M_contig46_13909_1) or (F_serratus_M_contig429_13158_1) or (F_serratus_M_contig201_6047_1) or (F_serratus_M_contig1257_1915_1) or (F_serratus_M_contig632_17182_1 and F_serratus_M_contig1086_797_1) or (F_serratus_M_contig24_7622_1) or (F_serratus_M_contig251_8015_1) or (F_serratus_M_contig95_20843_1) or (F_serratus_M_contig965_20969_1).
- a 2,3,4-saturated 3-oxoacyl-CoA + CoA -> a 2,3,4-saturated fatty acyl CoA + acetyl-CoA in the cytosol. acetyl-CoA C-acyltransferase, encoded by (F_serratus_M_contig137_2697_1) or (F_serratus_M_contig3321_10672_1) or (F_serratus_M_contig72_18412_1) or (F_serratus_M_contig1074_710_1) or (F_serratus_M_contig429_13158_1) or (F_serratus_M_contig24_7622_1).

Subsystem: fatty acid beta-oxidation VI (peroxisome)